Ornithine biosynthesis

Organism: Chara braunii
Source: Plant Reactome R-CBA-1119539; GO: L-ornithine biosynthetic process (GO:0006592)

Inferred computationally, by protein orthology, from the curated rice pathway; names of forms and residue numbers follow that pathway's proteins.

Parent pathway: Amino acid biosynthesis

Steps in order:

Step 1. L-Glu converts to NAcGlu
Equation: L-Glu + Ac-CoA -> NAcGlu + CoA-SH
Takes place in: plastid stroma
Catalyst: CBR_g45391, L-glutamate N-acetyltransferase activity, acting on acetyl-CoA as donor (EC 2.3.1.1)
Where:
  L-Glu = L-glutamate(1-)
  Ac-CoA = acetyl-CoA(4-)
  NAcGlu = N-acetyl-L-glutamic acid
  CoA-SH = coenzyme A(4-)
Leads to: step 2

Step 2. Conversion of NAcGlu to N-acetylglutamyl phosphate
Equation: NAcGlu + ATP -> N-acetylglutamyl-phosphate + ADP
Takes place in: plastid stroma
Catalyst: Homologues of acetylglutamate kinase, acetylglutamate kinase activity (EC 2.7.2.8)
Where:
  N-acetylglutamyl-phosphate = N-acetyl-L-gamma-glutamyl phosphate
  Homologues of acetylglutamate kinase = any of CBR_g84854, CBR_g38963
Leads to: step 3

Step 3. Conversion of N-acetylglutamyl phosphate to N-acetyl-L-glutamate-5-semialdehyde
Equation: N-acetylglutamyl-phosphate + NADPH -> N-acetyl-L-glutamate 5-semialdehyde + NADP+ + Pi
Takes place in: plastid stroma
Catalyst: CBR_g5649, N-acetyl-gamma-glutamyl-phosphate reductase (NADP+) activity (EC 1.2.1.38)
Where:
  N-acetyl-L-glutamate 5-semialdehyde = 2-acetamido-5-oxopentanoic acid
Leads to: step 4

Step 4. Conversion of L-Glu to N-acetyl-L-ornithine
Equation: L-Glu + N-acetyl-L-glutamate 5-semialdehyde -> N-acetyl-L-ornithine + 2OG
Takes place in: plastid stroma
Catalyst: CBR_g37699, aspartate-semialdehyde dehydrogenase (NADP+) activity (EC 1.2.1.11)
Where:
  N-acetyl-L-ornithine = N(2)-acetyl-L-ornithine
  2OG = 2-oxoglutarate(2-)
Leads to: step 5
Leads on, in another pathway, to: Synthesis of L-Ornithine catalyzed by acetyltransferase (in Arginine biosynthesis)

Step 5. Synthesis of L-Ornithine catalyzed by deacetylase
Equation: N-acetyl-L-ornithine + H2O -> L-Orn + CH3COO-
Takes place in: plastid stroma
Catalyst: CBR_g51240, acetylornithine deacetylase activity (EC 3.5.1.16)
Where:
  L-Orn = L-ornithinium(1+)
  CH3COO- = acetic acid
Leads on, in another pathway, to: ornithine carbamoyltransferase (in Proline biosynthesis V (from arginine)); Conversion of L-Ornithine to L-citrulline (in Arginine biosynthesis); ornithine carbamoyltransferase (L-ornithine to L-citrulline) (in Citrulline biosynthesis)

Participating genes (6): CBR_g37699, CBR_g38963, CBR_g45391, CBR_g51240, CBR_g5649, CBR_g84854